Hopanoid biosynthesis in Blastopirellula marina DSM 3645

Class: Secondary metabolite biosynthesis. Proteins placed by automatic annotation (unreviewed entries).

Other members. Genes: DSM3645_17425 (A3ZNQ7), DSM3645_18916 (A3ZZF9)
